MapMan bin: Multi-process regulation > UPR (Unfolded Protein Response) signalling > S1P/S2P-bZIP17/28 pathway
Species: Brassica napus
Database: MapMan bin assignment (PLAZA 5.0)
Identifier: 27.11.2
Parent bin: Multi-process regulation > UPR (Unfolded Protein Response) signalling
Child terms with annotated genes: Multi-process regulation > UPR (Unfolded Protein Response) signalling > S1P/S2P-bZIP17/28 pathway > transcription factor protease (S1P) (2); Multi-process regulation > UPR (Unfolded Protein Response) signalling > S1P/S2P-bZIP17/28 pathway > transcription factor protease (S2P) (2); Multi-process regulation > UPR (Unfolded Protein Response) signalling > S1P/S2P-bZIP17/28 pathway > transcription factor (bZIP17/28) (6); Multi-process regulation > UPR (Unfolded Protein Response) signalling > S1P/S2P-bZIP17/28 pathway > regulatory co-chaperone (BAG7) (3)

Multi-process regulation > UPR (Unfolded Protein Response) signalling > S1P/S2P-bZIP17/28 pathway > transcription factor protease (S1P) (2):
A03p09570, C03p11140

Multi-process regulation > UPR (Unfolded Protein Response) signalling > S1P/S2P-bZIP17/28 pathway > transcription factor protease (S2P) (2):
C01p14260, A01p12010

Multi-process regulation > UPR (Unfolded Protein Response) signalling > S1P/S2P-bZIP17/28 pathway > transcription factor (bZIP17/28) (6):
- C04p35840
- A04p03460
- C04p68700
- A09p34290
- C04p02350
- A04p31300

Multi-process regulation > UPR (Unfolded Protein Response) signalling > S1P/S2P-bZIP17/28 pathway > regulatory co-chaperone (BAG7) (3):
C01p15530, C03p64500, A01p12890
